Organism: Rhizobacter gummiphilus. Proteins placed by automatic annotation (unreviewed entries).

Sub-pathway: (S)-tetrahydrodipicolinate from L-aspartate
Step 1 of 4: aspartate kinase (EC 2.7.2.4). Genes: A4W93_14290 (A0A1W6L9J4)
  L-aspartate + ATP = 4-phospho-L-aspartate + ADP [RHEA:23776]
Step 2 of 4: aspartate-semialdehyde dehydrogenase (EC 1.2.1.11). Genes: asd (A4W93_11645, A0A1W6L8F1)
  L-aspartate 4-semialdehyde + phosphate + NADP(+) = 4-phospho-L-aspartate + NADPH + H(+) [RHEA:24284]
Step 3 of 4: 4-hydroxy-tetrahydrodipicolinate synthase (EC 4.3.3.7). Genes: dapA (A4W93_02235, A0A1W6L3G9), dapA (A4W93_12175, A0A1W6L8S7)
  L-aspartate 4-semialdehyde + pyruvate = (2S,4S)-4-hydroxy-2,3,4,5-tetrahydrodipicolinate + H2O + H(+) [RHEA:34171]
Step 4 of 4: 4-hydroxy-tetrahydrodipicolinate reductase (EC 1.17.1.8). Genes: dapB (A4W93_26630, A0A1W6LFY8)
  (S)-2,3,4,5-tetrahydrodipicolinate + NAD(+) + H2O = (2S,4S)-4-hydroxy-2,3,4,5-tetrahydrodipicolinate + NADH + H(+) [RHEA:35323]
  (S)-2,3,4,5-tetrahydrodipicolinate + NADP(+) + H2O = (2S,4S)-4-hydroxy-2,3,4,5-tetrahydrodipicolinate + NADPH + H(+) [RHEA:35331]

Sub-pathway: LL-2,6-diaminopimelate from (S)-tetrahydrodipicolinate (succinylase route)
Step 1 of 3: 2,3,4,5-tetrahydropyridine-2,6-dicarboxylate N-succinyltransferase (EC 2.3.1.117). Genes: dapD (A4W93_10060, A0A1W6L7U9)
  (S)-2,3,4,5-tetrahydrodipicolinate + succinyl-CoA + H2O = (S)-2-succinylamino-6-oxoheptanedioate + CoA [RHEA:17325]
Step 3 of 3: succinyl-diaminopimelate desuccinylase (EC 3.5.1.18). Genes: dapE (A4W93_10050, A0A1W6L7M2)
  N-succinyl-(2S,6S)-2,6-diaminopimelate + H2O = (2S,6S)-2,6-diaminopimelate + succinate [RHEA:22608]

Sub-pathway: DL-2,6-diaminopimelate from LL-2,6-diaminopimelate
Step 1 of 1: diaminopimelate epimerase (EC 5.1.1.7). Genes: dapF (A4W93_03110, A0A1W6L450)
  (2S,6S)-2,6-diaminopimelate = meso-2,6-diaminopimelate [RHEA:15393]

Sub-pathway: L-lysine from DL-2,6-diaminopimelate
Step 1 of 1: diaminopimelate decarboxylase (EC 4.1.1.20). Genes: lysA (A4W93_05705, A0A1W6L565)
  meso-2,6-diaminopimelate + H(+) = L-lysine + CO2 [RHEA:15101]

Pathway: L-lysine biosynthesis via DAP pathway (amino-acid biosynthesis) in Rhizobacter gummiphilus.
